# Butanoate metabolism - Deinococcus irradiatisoli
KEGG pathway dez00650
Organism: Deinococcus irradiatisoli (Prokaryotes > Bacteria > Deinococcota > Deinococcus)
Genes are placed on KEGG's reference pathway by orthology. The organism may not use every step.
Class: Metabolism > Carbohydrate metabolism

Reactions:
* 4-Aminobutanoate <=> Succinate semialdehyde. 4-Aminobutanoate + 2-Oxoglutarate <=> Succinate semialdehyde + L-Glutamate (R01648, EC 2.6.1.19). Catalysed by 4-aminobutyrate aminotransferase: DKM44_08545.
* Succinate <=> Fumarate. Quinone + Succinate <=> Hydroquinone + Fumarate (R02164, EC 1.3.5.1). Catalysed by succinate dehydrogenase flavoprotein subunit: DKM44_04715; succinate dehydrogenase iron-sulfur subunit: DKM44_04710; succinate dehydrogenase cytochrome b subunit: sdhC (DKM44_04725); succinate dehydrogenase membrane anchor subunit: DKM44_04720.
* Pyruvate => (S)-2-Acetolactate. (S)-2-Acetolactate + CO2 <=> 2 Pyruvate (R00226, EC 2.2.1.6). Catalysed by acetolactate synthase I/II/III large subunit: ilvB (DKM44_05325).
* Butanoic acid <=> Butanoylphosphate. ATP + Butanoic acid <=> ADP + Butanoylphosphate (R01688, EC 2.7.2.7). Catalysed by butyrate kinase: DKM44_10500.
* Crotonoyl-CoA <=> (S)-3-Hydroxybutanoyl-CoA. (S)-3-Hydroxybutanoyl-CoA <=> Crotonoyl-CoA + H2O (R03026, EC 4.2.1.150). Catalysed by short-chain-enoyl-CoA hydratase: DKM44_09045.
* (S)-3-Hydroxybutanoyl-CoA <=> Acetoacetyl-CoA. (S)-3-Hydroxybutanoyl-CoA + NAD+ <=> Acetoacetyl-CoA + NADH + H+ (R01975, EC 1.1.1.35). Catalysed by 3-hydroxyacyl-CoA dehydrogenase: DKM44_03570, DKM44_03745.
